One subsystem of EMBL GEMs Paenibacillus donghaensis KCTC 13049, a genome-scale metabolic model of Paenibacillus donghaensis KCTC 13049: 26 reactions and 19 genes.
The model file names no subsystems; reactions are grouped by the subsystem or pathway that their identifiers have in BiGG, VMH, KEGG or MetaCyc, so a group may be only a fragment of its pathway.

1. Arsenate reductase, EC 1.20.4.1
   Arsenate + 2 Reduced glutathione → Arsenite + Oxidized glutathione + H2O  (cytosol)
   Genes: WP_087914039.1

2. Cadmium (+2) transport in via permease (no H+)
   Cadmium [periplasm] → Cadmium [cytosol]
   Genes: WP_087913407.1

3. Chloride transport out via proton antiport (2:1) (periplasm)
   H+ [cytosol] + 2 Chloride [periplasm] → 2 Chloride [cytosol] + H+ [periplasm]

4. Copper transport in via permease (no H+)
   Cu2+ [periplasm] → Cu2+ [cytosol]
   Genes: WP_087913407.1

5. FMNH2-dependent monooxygenase, EC 1.14.14.5
   Reduced FMN + Isethionic acid + O2 → FMN + Glycolaldehyde + H+ + H2O + Sulfite  (cytosol)

6. FMNH2-dependent monooxygenase (ethanesulfonate)
   Ethanesulfonate + Reduced FMN + O2 → Acetaldehyde + FMN + H+ + H2O + Sulfite  (cytosol)

7. Iron (II) transport via ABC system (periplasm)
   ATP [cytosol] + H2O [cytosol] + Fe2+ [periplasm] → ADP [cytosol] + Fe2+ [cytosol] + H+ [cytosol] + Phosphate [cytosol]
   Genes: WP_087913604.1

8. Iron (+2) transport in via permease (no H+)
   Fe2+ [periplasm] → Fe2+ [cytosol]
   Genes: WP_087913407.1

9. Iron (III) transport via ABC system (periplasm to cytoplasm), EC 3.6.3.30
   ATP [cytosol] + H2O [cytosol] + Fe3+ [periplasm] → ADP [cytosol] + Fe3+ [cytosol] + H+ [cytosol] + Phosphate [cytosol]
   Genes: (WP_087915583.1 and WP_087915585.1 and WP_087916441.1) or (WP_087915585.1 and WP_087916440.1 and WP_087916441.1)

10. Fe-enterobactin transport via ABC system (periplasm), EC 3.6.3.34
   ATP [cytosol] + H2O [cytosol] + Fe-enterobactin [periplasm] → ADP [cytosol] + Fe-enterobactin [cytosol] + H+ [cytosol] + Phosphate [cytosol]

11. Fe-enterobactin reduction (Fe(III)-unloading)
   2 Fe-enterobactin + Reduced FMN → 2 Enterochelin + 2 Fe2+ + FMN + 2 H+  (cytosol)

12. Enterochelin transport (secretion periplasm)
   Enterochelin [periplasm] + H+ [periplasm] → H+ [cytosol] + Enterochelin [extracellular space]

13. Magnesium (Mg+2) ABC transporter (ubtake, periplasm), EC 3.6.3.2
   ATP [cytosol] + H2O [cytosol] + Magnesium [periplasm] → ADP [cytosol] + H+ [cytosol] + Magnesium [cytosol] + Phosphate [cytosol]
   Genes: WP_087915080.1 or WP_087919852.1

14. Manganese transport in via permease (no H+)
   Mn2+ [periplasm] → Mn2+ [cytosol]
   Genes: WP_087913407.1

15. Molybdate transport via ABC system (periplasm), EC 3.6.3.29
   ATP [cytosol] + H2O [cytosol] + Molybdate [periplasm] → ADP [cytosol] + H+ [cytosol] + Molybdate [cytosol] + Phosphate [cytosol]
   Genes: (WP_087913605.1 and WP_087913607.1 and WP_087919205.1) or (WP_087913607.1 and WP_087919317.1 and WP_087919318.1 and WP_087919319.1)

16. Nitrious oxide transport (diffusion)
   Nitrous oxide [periplasm] ⇌ Nitrous oxide [cytosol]
   Genes: none (spontaneous)

17. Ammonia reversible transport (periplasm)
   Ammonium [periplasm] ⇌ Ammonium [cytosol]
   Genes: none (spontaneous)

18. Nitrite transport in via proton symport, reversible (periplasm)
   H+ [periplasm] + Nitrite [periplasm] ⇌ H+ [cytosol] + Nitrite [cytosol]
   Genes: WP_087917176.1

19. Salmochelin S4 Fe III transport via ABC system periplasm
   ATP [cytosol] + H2O [cytosol] + Salmochelin-S4-Fe-III [periplasm] → ADP [cytosol] + H+ [cytosol] + Phosphate [cytosol] + Salmochelin-S4-Fe-III [cytosol]

20. Salmochelin S4 Fe III reduction Fe III unloading
   Reduced FMN + 2 Salmochelin-S4-Fe-III → 2 Fe2+ + FMN + 2 H+ + 2 Salmochelin-S4  (cytosol)

21. Salmochelin S4 transport secretion periplasm
   H+ [periplasm] + Salmochelin-S4 [periplasm] → H+ [cytosol] + Salmochelin-S4 [extracellular space]

22. Sulfate transport via ABC system (periplasm), EC 3.6.3.25
   ATP [cytosol] + H2O [cytosol] + Sulfate [periplasm] → ADP [cytosol] + H+ [cytosol] + Phosphate [cytosol] + Sulfate [cytosol]
   Genes: (WP_087913605.1 and WP_087913607.1 and WP_087919205.1) or (WP_087913605.1 and WP_087913606.1 and WP_087913607.1 and WP_087920076.1) or (WP_087913607.1 and WP_087919317.1 and WP_087919318.1 and WP_087919319.1)

23. Thiosulfate transport via ABC system (periplasm), EC 3.6.3.25
   ATP [cytosol] + H2O [cytosol] + Thiosulfate [periplasm] → ADP [cytosol] + H+ [cytosol] + Phosphate [cytosol] + Thiosulfate [cytosol]
   Genes: (WP_087913605.1 and WP_087913607.1 and WP_087919205.1) or (WP_087913607.1 and WP_087919317.1 and WP_087919318.1 and WP_087919319.1)

24. Zinc transport in via permease (no H+)
   Zinc [periplasm] → Zinc [cytosol]
   Genes: WP_087913407.1

25. Cobalt (Co+2) ABC transporter (periplasm)
   ATP [cytosol] + Co2+ [cytosol] + H2O [cytosol] → ADP [cytosol] + H+ [cytosol] + Phosphate [cytosol] + Co2+ [periplasm]
   Genes: WP_087918184.1

26. Cobalt transport in via permease (no H+)
   Co2+ [periplasm] → Co2+ [cytosol]
   Genes: WP_087913407.1

Subsystem: Inorganic Ion Transport and Metabolism